One subsystem of EMBL GEMs Thiothrix disciformis DSM 14473, a genome-scale metabolic model of Thiothrix disciformis DSM 14473: 3 reactions and 2 genes.
The model file names no subsystems; reactions are grouped by the subsystem or pathway that their identifiers have in BiGG, VMH, KEGG or MetaCyc, so a group may be only a fragment of its pathway.

1. Dihydroneopterin aldolase
   Dihydroneopterin -> Glycolaldehyde + 2 Amino 4 hydroxy 6 hydroxymethyl 7 8 dihydropteridine  (cytosol)

2. Dihydropteroate synthase
   4-Aminobenzoate + 2 Amino 4 hydroxy 6 hydroxymethyl 7 8 dihydropteridine -> Dihydropteroate + H2O  (cytosol)
   Genes: WP_020396147.1

3. PABB, EC 2.6.1.85
   Chorismate + Ammonium -> 4-amino-4-deoxychorismate + H2O  (cytosol)
   Genes: WP_026154735.1

Genes: WP_020396147.1, WP_026154735.1

Subsystem: Folate biosynthesis